Pathway: Glycine, serine and threonine metabolism - Microbacterium foliorum
KEGG pathway mfol00260
Organism: Microbacterium foliorum (Prokaryotes > Bacteria > Actinomycetota > Microbacterium)
Projected from a reference pathway through KEGG orthologs, so not all of it need apply to this organism.
Class: Metabolism > Amino acid metabolism

Serine is derived from 3-phospho-D-glycerate, an intermediate of glycolysis, and glycine is derived from serine. Threonine is an essential amino acid, which animals cannot synthesize. In bacteria and plants, threonine is derived from aspartate.

[Threonine biosynthesis, aspartate => homoserine => threonine (module M00018, complete in this genome)]
1. L-Aspartate => 4-Phospho-L-aspartate. ATP + L-Aspartate <=> ADP + 4-Phospho-L-aspartate (R00480, EC 2.7.2.4). Catalysed by aspartate kinase: DXT68_12720.
2. 4-Phospho-L-aspartate => L-Aspartate 4-semialdehyde. L-Aspartate 4-semialdehyde + Orthophosphate + NADP+ <=> 4-Phospho-L-aspartate + NADPH + H+ (R02291, EC 1.2.1.11). Catalysed by aspartate-semialdehyde dehydrogenase: DXT68_12715.
3. L-Aspartate 4-semialdehyde <=> L-Homoserine. L-Homoserine + NAD+ <=> L-Aspartate 4-semialdehyde + NADH + H+ (R01773, EC 1.1.1.3). Catalysed by homoserine dehydrogenase: DXT68_01445, DXT68_06570. Alternatively: L-Homoserine + NADP+ <=> L-Aspartate 4-semialdehyde + NADPH + H+ (R01775, EC 1.1.1.3). Catalysed by homoserine dehydrogenase: DXT68_01445, DXT68_06570.
4. L-Homoserine => O-Phospho-L-homoserine. ATP + L-Homoserine <=> ADP + O-Phospho-L-homoserine (R01771, EC 2.7.1.39). Catalysed by homoserine kinase: DXT68_06575.
5. O-Phospho-L-homoserine => L-Threonine. O-Phospho-L-homoserine + H2O <=> L-Threonine + Orthophosphate (R01466, EC 4.2.3.1). Catalysed by threonine synthase: DXT68_03555.

[Serine biosynthesis, glycerate-3P => serine (module M00020, complete in this genome)]
1. 3-Phospho-D-glycerate <=> 3-Phosphonooxypyruvate. 3-Phospho-D-glycerate + NAD+ <=> 3-Phosphonooxypyruvate + NADH + H+ (R01513, EC 1.1.1.95). Catalysed by D-3-phosphoglycerate dehydrogenase / 2-oxoglutarate reductase: DXT68_14990, DXT68_07270.
2. 3-Phosphonooxypyruvate <=> O-Phospho-L-serine. O-Phospho-L-serine + 2-Oxoglutarate <=> 3-Phosphonooxypyruvate + L-Glutamate (R04173, EC 2.6.1.52). Catalysed by phosphoserine aminotransferase: DXT68_12280.
3. O-Phospho-L-serine => L-Serine. O-Phospho-L-serine + H2O <=> L-Serine + Orthophosphate (R00582, EC 3.1.3.3). Catalysed by phosphoserine phosphatase: serB (DXT68_09440).

[Glycine cleavage system (module M00621, complete in this genome)]
1. Glycine + Lipoylprotein <=> [Protein]-S8-aminomethyldihydrolipoyllysine + CO2 (R03425, EC 1.4.4.2). Catalysed by glycine cleavage system P protein (glycine dehydrogenase): gcvP (DXT68_05630).
2. [Protein]-S8-aminomethyldihydrolipoyllysine + Tetrahydrofolate <=> Dihydrolipoylprotein + 5,10-Methylenetetrahydrofolate + Ammonia (R04125, EC 2.1.2.10). Catalysed by glycine cleavage system T protein (aminomethyltransferase): DXT68_05620.
3. Dihydrolipoylprotein => Lipoylprotein. Dihydrolipoylprotein + NAD+ <=> Lipoylprotein + NADH + H+ (R03815, EC 1.8.1.4). Catalysed by dihydrolipoyl dehydrogenase: lpdA (DXT68_10640), lpdA (DXT68_08920).
4. From the substrate of step 2: Glycine + Tetrahydrofolate => Ammonia + 5,10-Methylenetetrahydrofolate. Glycine + Tetrahydrofolate + NAD+ <=> 5,10-Methylenetetrahydrofolate + Ammonia + CO2 + NADH + H+ (R01221, EC 1.4.1.27). Catalysed by glycine cleavage system P protein (glycine dehydrogenase): gcvP; dihydrolipoyl dehydrogenase: lpdA; glycine cleavage system T protein (aminomethyltransferase): DXT68_05620; glycine cleavage system H protein: gcvH (DXT68_05625).

[Betaine degradation, bacteria, betaine => pyruvate (module M00975, partly present)]
1. Betaine => N,N-Dimethylglycine. Reaction R13016. No gene is listed for this step.
2. N,N-Dimethylglycine => Sarcosine. Reaction R01564 or R01565 or R13028. No gene is listed for this step.
3. Sarcosine => Glycine. Sarcosine + H2O + Oxygen <=> Glycine + Formaldehyde + Hydrogen peroxide (R00610, EC 1.5.3.1). Catalysed by sarcosine oxidase: DXT68_04450.
4. Glycine <=> L-Serine. 5,10-Methylenetetrahydrofolate + Glycine + H2O <=> Tetrahydrofolate + L-Serine (R00945, EC 2.1.2.1). Catalysed by glycine hydroxymethyltransferase: DXT68_04760.
5. L-Serine => Pyruvate. L-Serine <=> Pyruvate + Ammonia (R00220, EC 4.3.1.17, 4.3.1.19). Catalysed by L-serine dehydratase: DXT68_03415; threonine dehydratase: DXT68_05370.

[Further reactions]
L-Serine + L-Homocysteine => L-Cystathionine. L-Serine + L-Homocysteine <=> L-Cystathionine + H2O (R01290, EC 4.2.1.22). Catalysed by cystathionine beta-synthase: DXT68_12825.
Betaine aldehyde => Betaine. Betaine aldehyde + NAD+ + H2O <=> Betaine + NADH + 2 H+ (R02565, EC 1.2.1.8). Catalysed by betaine-aldehyde dehydrogenase: DXT68_14615.
Betaine aldehyde => Betaine. Betaine aldehyde + NADP+ + H2O <=> Betaine + NADPH + 2 H+ (R02566, EC 1.2.1.8). Catalysed by betaine-aldehyde dehydrogenase: DXT68_14615.
L-Threonine <=> Glycine. L-Threonine <=> Glycine + Acetaldehyde (R00751, EC 4.1.2.48). Catalysed by threonine aldolase: DXT68_13605.
Aminoacetone => Methylglyoxal. Aminoacetone + H2O + Oxygen <=> Methylglyoxal + Ammonia + Hydrogen peroxide (R02529, EC 1.4.3.21). Catalysed by primary-amine oxidase: DXT68_05075.
Glycine <=> L-Allothreonine. L-Allothreonine <=> Glycine + Acetaldehyde (R06171, EC 4.1.2.48). Catalysed by threonine aldolase: DXT68_13605.
L-Threonine => 2-Oxobutanoate. L-Threonine <=> 2-Oxobutanoate + Ammonia (R00996, EC 4.3.1.19). Catalysed by threonine dehydratase: DXT68_05370.
L-Serine <=> D-Serine (R00589, EC 5.1.1.10). Catalysed by amino-acid racemase: alr (DXT68_01455).
L-Serine => L-Cysteine. L-Serine + Hydrogen sulfide <=> L-Cysteine + H2O (R00891, EC 4.2.1.22). Catalysed by cystathionine beta-synthase: DXT68_12825.
L-Serine => L-Tryptophan. L-Serine + Indoleglycerol phosphate <=> L-Tryptophan + D-Glyceraldehyde 3-phosphate + H2O (R02722, EC 4.2.1.20). Catalysed by tryptophan synthase alpha chain: DXT68_08330; tryptophan synthase beta chain: trpB (DXT68_08335).
D-Glycerate => 2-Phospho-D-glycerate. D-Glycerate + ATP <=> 2-Phospho-D-glycerate + ADP (R08572, EC 2.7.1.165). Catalysed by glycerate 2-kinase: DXT68_14500.
2-Phospho-D-glycerate <=> 3-Phospho-D-glycerate (R01518, EC 5.4.2.11). Catalysed by 2,3-bisphosphoglycerate-dependent phosphoglycerate mutase: DXT68_12490.

[Compounds on the reference map, across all species]
CO2; Ammonia; Pyruvate; Glycine; Glyoxylate; L-Aspartate; L-Serine; L-Tryptophan; L-Cysteine; Tetrahydrofolate; 2-Oxobutanoate; Choline; 5,10-Methylenetetrahydrofolate; Hydroxypyruvate; L-Threonine; 3-Phospho-D-glycerate; Sarcosine; D-Glycerate; L-Homoserine; Creatine; 5-Aminolevulinate; L-Aspartate 4-semialdehyde; Methylglyoxal; Betaine aldehyde; Guanidinoacetate; 2-Phospho-D-glycerate; Betaine; D-Serine; 1,3-Diaminopropane; O-Phospho-L-serine; N,N-Dimethylglycine; O-Phospho-L-homoserine; [Protein]-S8-aminomethyldihydrolipoyllysine; Aminoacetone; Lipoylprotein; L-Cystathionine; Phosphatidylserine; Dihydrolipoylprotein; 4-Phospho-L-aspartate; (R)-1-Aminopropan-2-ol; 3-Phosphonooxypyruvate; L-2,4-Diaminobutanoate; L-2-Amino-3-oxobutanoic acid; L-Allothreonine; Ectoine; N(gamma)-Acetyldiaminobutyrate; 5-Hydroxyectoine; N(alpha)-Acetyl-L-2,4-diaminobutyrate

[Modules complete in this genome]
Serine biosynthesis, glycerate-3P => serine (M00020)
Threonine biosynthesis, aspartate => homoserine => threonine (M00018)
Glycine cleavage system (M00621)

[Related pathways]
Glycolysis / Gluconeogenesis; Citrate cycle (TCA cycle); Purine metabolism; Alanine, aspartate and glutamate metabolism; Cysteine and methionine metabolism; Valine, leucine and isoleucine biosynthesis; Lysine biosynthesis; Arginine and proline metabolism; Cyanoamino acid metabolism; D-Amino acid metabolism; Glycerophospholipid metabolism; Sphingolipid metabolism; Pyruvate metabolism; Glyoxylate and dicarboxylate metabolism; Propanoate metabolism; Methane metabolism; Porphyrin metabolism; Sulfur metabolism
